Organism: Zoysia pacifica
Source: PlantRegMap (part 5 of 6)
Method: promoter motif matches that lie in conserved elements or pass the FunTFBS conservation filter

Targets with a motif in a conserved element, continued:
Zpz_sc04739.1.g00050.1.am.mk, Zpz_sc01405.1.g00080.1.sm.mk, Zpz_sc00168.1.g00430.1.sm.mk, Zpz_sc02496.1.g00040.1.sm.mkhc, Zpz_sc00537.1.g00200.1.am.mk, Zpz_sc01183.1.g00110.1.sm.mkhc, Zpz_sc01722.1.g00050.1.am.mkhc, Zpz_sc00187.1.g00650.1.am.mk, Zpz_sc00139.1.g00260.1.sm.mk, Zpz_sc01068.1.g00070.1.am.mk, Zpz_sc00645.1.g00130.1.am.mk, Zpz_sc01201.1.g00220.1.am.mk, Zpz_sc01111.1.g00100.1.am.mk, Zpz_sc01008.1.g00280.1.am.mk, Zpz_sc00671.1.g00070.1.sm.mk, Zpz_sc02353.1.g00060.1.sm.mkhc, Zpz_sc00253.1.g00300.1.am.mk, Zpz_sc02210.1.g00090.1.sm.mkhc, Zpz_sc01750.1.g00070.1.sm.mkhc, Zpz_sc00107.1.g00510.1.sm.mk, Zpz_sc00603.1.g00110.1.am.mk, Zpz_sc03391.1.g00040.1.sm.mk, Zpz_sc04293.1.g00010.1.am.mk, Zpz_sc03373.1.g00070.1.sm.mk, Zpz_sc01656.1.g00040.1.sm.mkhc,
Zpz_sc02401.1.g00090.1.sm.mkhc, Zpz_sc00276.1.g00150.1.am.mkhc, Zpz_sc00598.1.g00270.1.sm.mkhc, Zpz_sc01334.1.g00050.1.am.mk, Zpz_sc02452.1.g00020.1.sm.mkhc, Zpz_sc00581.1.g00030.1.sm.mkhc, Zpz_sc04830.1.g00010.1.sm.mkhc, Zpz_sc01825.1.g00080.1.sm.mk, Zpz_sc00022.1.g00290.1.sm.mkhc, Zpz_sc00288.1.g00140.1.am.mk, Zpz_sc01406.1.g00020.1.am.mk, Zpz_sc01008.1.g00290.1.am.mk, Zpz_sc02228.1.g00090.1.am.mk, Zpz_sc01703.1.g00130.1.sm.mk, Zpz_sc01913.1.g00110.1.sm.mkhc, Zpz_sc03062.1.g00030.1.sm.mk, Zpz_sc01092.1.g00190.1.sm.mk, Zpz_sc00553.1.g00170.1.sm.mkhc, Zpz_sc00206.1.g00420.1.sm.mkhc, Zpz_sc01729.1.g00150.1.sm.mkhc, Zpz_sc00278.1.g00110.1.am.mk, Zpz_sc01721.1.g00150.1.am.mk, Zpz_sc00104.1.g00530.1.sm.mkhc, Zpz_sc01008.1.g00100.1.am.mk, Zpz_sc01441.1.g00110.1.am.mkhc,
Zpz_sc00012.1.g00770.1.sm.mkhc, Zpz_sc00716.1.g00050.1.sm.mkhc, Zpz_sc01808.1.g00040.1.es.mkhc, Zpz_sc01283.1.g00100.1.am.mk, Zpz_sc00072.1.g00520.1.sm.mk, Zpz_sc00253.1.g00470.1.am.mk, Zpz_sc03112.1.g00010.1.am.mk, Zpz_sc01452.1.g00040.1.am.mk, Zpz_sc00086.1.g00750.1.am.mk, Zpz_sc03907.1.g00010.1.sm.mkhc, Zpz_sc00232.1.g00400.1.am.mk, Zpz_sc00645.1.g00280.1.sm.mk, Zpz_sc00841.1.g00070.1.sm.mkhc, Zpz_sc03732.1.g00040.1.am.mk, Zpz_sc00533.1.g00110.1.am.mk, Zpz_sc00406.1.g00440.1.sm.mkhc, Zpz_sc00171.1.g00150.1.sm.mkhc, Zpz_sc04088.1.g00040.1.sm.mk, Zpz_sc01902.1.g00010.1.am.mk, Zpz_sc00477.1.g00100.1.sm.mkhc, Zpz_sc02896.1.g00010.1.am.mk, Zpz_sc00161.1.g00140.1.am.mkhc, Zpz_sc02179.1.g00020.1.sm.mkhc, Zpz_sc00428.1.g00050.1.sm.mkhc, Zpz_sc00697.1.g00120.1.sm.mkhc,
Zpz_sc00486.1.g00280.1.sm.mkhc, Zpz_sc00013.1.g00020.1.sm.mkhc, Zpz_sc01032.1.g00030.1.am.mkhc, Zpz_sc03987.1.g00040.1.am.mk, Zpz_sc00368.1.g00260.1.sm.mkhc, Zpz_sc00029.1.g00410.1.sm.mkhc, Zpz_sc00435.1.g00380.1.sm.mkhc, Zpz_sc03085.1.g00100.1.am.mk, Zpz_sc02839.1.g00080.1.sm.mkhc, Zpz_sc00232.1.g00100.1.am.mk, Zpz_sc02998.1.g00040.1.am.mk, Zpz_sc00526.1.g00030.1.sm.mkhc, Zpz_sc00752.1.g00060.1.sm.mkhc, Zpz_sc00260.1.g00020.1.sm.mkhc, Zpz_sc00532.1.g00400.1.sm.mk, Zpz_sc00001.1.g00940.1.sm.mk, Zpz_sc00264.1.g00260.1.sm.mkhc, Zpz_sc00564.1.g00120.1.am.mk, Zpz_sc03355.1.g00010.1.am.mk, Zpz_sc01705.1.g00050.1.sm.mk, Zpz_sc01133.1.g00070.1.am.mkhc, Zpz_sc00444.1.g00090.1.am.mk, Zpz_sc02171.1.g00090.1.sm.mk, Zpz_sc01092.1.g00170.1.am.mk, Zpz_sc00057.1.g00370.1.sm.mkhc,
Zpz_sc00208.1.g00110.1.sm.mk, Zpz_sc01871.1.g00050.1.sm.mkhc, Zpz_sc04378.1.g00030.1.sm.mkhc, Zpz_sc00257.1.g00350.1.sm.mkhc, Zpz_sc00278.1.g00320.1.sm.mkhc, Zpz_sc00171.1.g00130.1.sm.mk, Zpz_sc00879.1.g00020.1.am.mk, Zpz_sc01322.1.g00210.1.am.mk, Zpz_sc00227.1.g00270.1.am.mk, Zpz_sc01713.1.g00090.1.am.mk, Zpz_sc00157.1.g00560.1.sm.mkhc, Zpz_sc00155.1.g00030.1.am.mkhc, Zpz_sc02405.1.g00130.1.sm.mk, Zpz_sc00132.1.g00340.1.sm.mkhc, Zpz_sc00007.1.g00600.1.sm.mk, Zpz_sc01945.1.g00010.1.am.mk, Zpz_sc03769.1.g00010.1.am.mkhc, Zpz_sc02202.1.g00040.1.sm.mkhc, Zpz_sc00097.1.g00120.1.sm.mkhc, Zpz_sc02695.1.g00040.1.am.mk, Zpz_sc00119.1.g00310.1.sm.mkhc, Zpz_sc00934.1.g00140.1.sm.mkhc, Zpz_sc04330.1.g00050.1.am.mk, Zpz_sc00665.1.g00290.1.sm.mkhc, Zpz_sc01272.1.g00130.1.sm.mkhc,
Zpz_sc00020.1.g00610.1.sm.mkhc, Zpz_sc02569.1.g00050.1.sm.mkhc, Zpz_sc00164.1.g00240.1.am.mkhc, Zpz_sc04689.1.g00040.1.am.mk, Zpz_sc00181.1.g00450.1.sm.mk, Zpz_sc00580.1.g00260.1.sm.mkhc, Zpz_sc00145.1.g00400.1.am.mk, Zpz_sc04299.1.g00040.1.sm.mkhc, Zpz_sc00111.1.g00120.1.am.mk, Zpz_sc00087.1.g00230.1.sm.mk, Zpz_sc00004.1.g00970.1.sm.mk, Zpz_sc04305.1.g00020.1.sm.mk, Zpz_sc00350.1.g00370.1.sm.mkhc, Zpz_sc01317.1.g00200.1.am.mk, Zpz_sc02071.1.g00080.1.am.mkhc, Zpz_sc00381.1.g00080.1.sm.mkhc, Zpz_sc00084.1.g00610.1.es.mkhc, Zpz_sc00119.1.g00250.1.sm.mkhc, Zpz_sc05026.1.g00050.1.sm.mk, Zpz_sc00027.1.g00080.1.sm.mkhc, Zpz_sc00282.1.g00250.1.am.mk, Zpz_sc01647.1.g00190.1.sm.mkhc, Zpz_sc00245.1.g00110.1.sm.mkhc, Zpz_sc00556.1.g00300.1.am.mk, Zpz_sc00482.1.g00160.1.sm.mkhc,
Zpz_sc01421.1.g00080.1.am.mk, Zpz_sc02920.1.g00080.1.sm.mk, Zpz_sc00096.1.g00590.1.am.mkhc, Zpz_sc03955.1.g00010.1.am.mk, Zpz_sc02621.1.g00060.1.am.mk, Zpz_sc05145.1.g00010.1.sm.mkhc, Zpz_sc00855.1.g00100.1.sm.mk, Zpz_sc03601.1.g00060.1.sm.mk, Zpz_sc03796.1.g00010.1.sm.mkhc, Zpz_sc01496.1.g00080.1.sm.mkhc, Zpz_sc03597.1.g00010.1.am.mk, Zpz_sc02837.1.g00090.1.sm.mk, Zpz_sc04209.1.g00040.1.am.mk, Zpz_sc00169.1.g00040.1.am.mk, Zpz_sc00279.1.g00170.1.sm.mk, Zpz_sc04353.1.g00010.1.am.mkhc, Zpz_sc02593.1.g00120.1.am.mk, Zpz_sc00419.1.g00340.1.am.mk, Zpz_sc01583.1.g00020.1.am.mk, Zpz_sc03217.1.g00020.1.am.mk, Zpz_sc04020.1.g00060.1.am.mk, Zpz_sc00157.1.g00220.1.am.mk, Zpz_sc00107.1.g00210.1.sm.mkhc, Zpz_sc00164.1.g00170.1.sm.mk, Zpz_sc00015.1.g00400.1.am.mk,
Zpz_sc00375.1.g00430.1.sm.mkhc, Zpz_sc01439.1.g00110.1.am.mk, Zpz_sc00041.1.g00250.1.sm.mk, Zpz_sc01648.1.g00070.1.sm.mk, Zpz_sc04180.1.g00030.1.sm.mk, Zpz_sc00557.1.g00220.1.am.mk, Zpz_sc00315.1.g00260.1.am.mkhc, Zpz_sc00143.1.g00250.1.sm.mkhc, Zpz_sc00357.1.g00230.1.sm.mk, Zpz_sc01699.1.g00030.1.am.mkhc, Zpz_sc00049.1.g00040.1.sm.mkhc, Zpz_sc00108.1.g00280.1.es.mkhc, Zpz_sc00631.1.g00260.1.sm.mkhc, Zpz_sc00174.1.g00270.1.am.mk, Zpz_sc00629.1.g00130.1.sm.mkhc, Zpz_sc00030.1.g00430.1.am.mk, Zpz_sc02629.1.g00030.1.sm.mkhc, Zpz_sc00307.1.g00200.1.am.mk, Zpz_sc02813.1.g00080.1.sm.mkhc, Zpz_sc02765.1.g00060.1.sm.mkhc, Zpz_sc04589.1.g00020.1.am.mk, Zpz_sc00592.1.g00060.1.sm.mk, Zpz_sc00522.1.g00450.1.sm.mk, Zpz_sc01379.1.g00080.1.sm.mkhc, Zpz_sc00780.1.g00210.1.am.mk,
Zpz_sc00192.1.g00150.1.sm.mk, Zpz_sc00539.1.g00350.1.am.mkhc, Zpz_sc00150.1.g00390.1.am.mk, Zpz_sc01253.1.g00230.1.sm.mkhc, Zpz_sc01708.1.g00060.1.sm.mk, Zpz_sc00465.1.g00210.1.sm.mkhc, Zpz_sc00435.1.g00480.1.am.mk, Zpz_sc02842.1.g00080.1.es.mkhc, Zpz_sc01196.1.g00270.1.am.mk, Zpz_sc00911.1.g00060.1.sm.mkhc, Zpz_sc00590.1.g00160.1.am.mkhc, Zpz_sc00169.1.g00180.1.am.mkhc, Zpz_sc00188.1.g00410.1.sm.mk, Zpz_sc00999.1.g00090.1.sm.mkhc, Zpz_sc01986.1.g00070.1.am.mk, Zpz_sc00003.1.g00190.1.am.mk, Zpz_sc01256.1.g00100.1.sm.mkhc, Zpz_sc00130.1.g00320.1.sm.mkhc, Zpz_sc00362.1.g00020.1.am.mk, Zpz_sc00222.1.g00060.1.sm.mk, Zpz_sc01060.1.g00040.1.sm.mkhc, Zpz_sc02391.1.g00100.1.sm.mkhc, Zpz_sc00263.1.g00160.1.sm.mk, Zpz_sc02508.1.g00110.1.am.mk, Zpz_sc01609.1.g00030.1.sm.mk,
Zpz_sc02692.1.g00050.1.sm.mkhc, Zpz_sc02964.1.g00110.1.sm.mk, Zpz_sc00201.1.g00010.1.sm.mk, Zpz_sc00596.1.g00180.1.sm.mkhc, Zpz_sc00020.1.g00140.1.sm.mkhc, Zpz_sc00109.1.g00540.1.sm.mkhc, Zpz_sc00706.1.g00010.1.am.mk, Zpz_sc00111.1.g00110.1.sm.mkhc, Zpz_sc00621.1.g00040.1.sm.mkhc, Zpz_sc01373.1.g00090.1.sm.mkhc, Zpz_sc02550.1.g00020.1.sm.mkhc, Zpz_sc03217.1.g00010.1.am.mk, Zpz_sc01650.1.g00010.1.sm.mk, Zpz_sc02336.1.g00090.1.am.mk, Zpz_sc00103.1.g00390.1.am.mk, Zpz_sc00134.1.g00550.1.sm.mkhc, Zpz_sc00384.1.g00200.1.sm.mkhc, Zpz_sc00418.1.g00180.1.sm.mk, Zpz_sc01689.1.g00190.1.am.mk, Zpz_sc00823.1.g00090.1.am.mk, Zpz_sc01511.1.g00030.1.am.mk, Zpz_sc00556.1.g00170.1.sm.mk, Zpz_sc00937.1.g00180.1.sm.mkhc, Zpz_sc02761.1.g00020.1.am.mkhc, Zpz_sc02448.1.g00120.1.am.mk,
Zpz_sc00137.1.g00050.1.sm.mk, Zpz_sc00814.1.g00130.1.sm.mkhc, Zpz_sc03246.1.g00060.1.am.mk, Zpz_sc00155.1.g00360.1.am.mkhc, Zpz_sc00338.1.g00170.1.sm.mkhc, Zpz_sc02174.1.g00010.1.am.mk, Zpz_sc00782.1.g00140.1.sm.mkhc, Zpz_sc04601.1.g00010.1.sm.mkhc, Zpz_sc00043.1.g00480.1.sm.mk, Zpz_sc04561.1.g00020.1.sm.mkhc, Zpz_sc00436.1.g00150.1.sm.mkhc, Zpz_sc01697.1.g00180.1.sm.mkhc, Zpz_sc00145.1.g00050.1.am.mk, Zpz_sc00546.1.g00040.1.am.mkhc, Zpz_sc00158.1.g00010.1.sm.mk, Zpz_sc02621.1.g00110.1.am.mk, Zpz_sc00418.1.g00160.1.sm.mkhc, Zpz_sc00298.1.g00450.1.sm.mk, Zpz_sc00055.1.g00840.1.sm.mk, Zpz_sc02968.1.g00080.1.am.mk, Zpz_sc01354.1.g00060.1.sm.mkhc, Zpz_sc01957.1.g00050.1.sm.mk, Zpz_sc05130.1.g00020.1.am.mk, Zpz_sc00346.1.g00130.1.sm.mk, Zpz_sc00851.1.g00220.1.sm.mkhc,
Zpz_sc01849.1.g00020.1.am.mk, Zpz_sc00889.1.g00140.1.sm.mkhc, Zpz_sc01762.1.g00020.1.am.mk, Zpz_sc01244.1.g00070.1.am.mk, Zpz_sc01746.1.g00060.1.am.mk, Zpz_sc00001.1.g02550.1.sm.mkhc, Zpz_sc03054.1.g00040.1.sm.mkhc, Zpz_sc01671.1.g00030.1.sm.mk, Zpz_sc00895.1.g00080.1.sm.mkhc, Zpz_sc02856.1.g00010.1.am.mk, Zpz_sc00999.1.g00110.1.sm.mkhc, Zpz_sc04603.1.g00030.1.am.mk, Zpz_sc01246.1.g00010.1.sm.mk, Zpz_sc02045.1.g00170.1.am.mk, Zpz_sc00382.1.g00280.1.sm.mkhc, Zpz_sc03750.1.g00010.1.es.mkhc, Zpz_sc01384.1.g00130.1.sm.mk, Zpz_sc01823.1.g00040.1.sm.mkhc, Zpz_sc00106.1.g00090.1.am.mk, Zpz_sc03197.1.g00030.1.am.mk, Zpz_sc02865.1.g00070.1.am.mk, Zpz_sc00278.1.g00420.1.sm.mkhc, Zpz_sc01138.1.g00010.1.sm.mkhc, Zpz_sc02633.1.g00110.1.sm.mkhc, Zpz_sc01148.1.g00160.1.sm.mk,
Zpz_sc00857.1.g00340.1.sm.mk, Zpz_sc03981.1.g00050.1.am.mk, Zpz_sc03089.1.g00010.1.sm.mkhc, Zpz_sc01291.1.g00180.1.am.mk, Zpz_sc00007.1.g01800.1.sm.mkhc, Zpz_sc00734.1.g00120.1.sm.mkhc, Zpz_sc04691.1.g00010.1.sm.mkhc, Zpz_sc00567.1.g00190.1.sm.mk, Zpz_sc00567.1.g00180.1.am.mk, Zpz_sc00105.1.g00090.1.sm.mkhc, Zpz_sc00889.1.g00050.1.am.mk, Zpz_sc01023.1.g00030.1.sm.mkhc, Zpz_sc03295.1.g00010.1.sm.mk, Zpz_sc01047.1.g00160.1.sm.mkhc, Zpz_sc00015.1.g00700.1.am.mk, Zpz_sc02594.1.g00090.1.sm.mkhc, Zpz_sc03118.1.g00010.1.am.mk, Zpz_sc04200.1.g00050.1.am.mk, Zpz_sc01058.1.g00180.1.am.mk, Zpz_sc02368.1.g00130.1.am.mk, Zpz_sc01457.1.g00060.1.sm.mkhc, Zpz_sc00946.1.g00190.1.sm.mkhc, Zpz_sc01333.1.g00130.1.am.mk, Zpz_sc01264.1.g00040.1.sm.mkhc, Zpz_sc00058.1.g00150.1.am.mk,
Zpz_sc00857.1.g00100.1.sm.mkhc, Zpz_sc02874.1.g00060.1.sm.mkhc, Zpz_sc02720.1.g00080.1.am.mk, Zpz_sc01489.1.g00200.1.am.mk, Zpz_sc01709.1.g00040.1.am.mk, Zpz_sc01915.1.g00010.1.sm.mkhc, Zpz_sc00168.1.g00100.1.sm.mkhc, Zpz_sc00221.1.g00270.1.sm.mkhc, Zpz_sc03987.1.g00050.1.am.mkhc, Zpz_sc00244.1.g00180.1.am.mk, Zpz_sc00143.1.g00580.1.sm.mk, Zpz_sc00040.1.g00330.1.sm.mk, Zpz_sc00026.1.g00510.1.sm.mk, Zpz_sc02610.1.g00110.1.sm.mkhc, Zpz_sc00316.1.g00170.1.sm.mkhc, Zpz_sc00992.1.g00140.1.am.mk, Zpz_sc03284.1.g00010.1.sm.mk, Zpz_sc01272.1.g00150.1.sm.mkhc, Zpz_sc01797.1.g00030.1.am.mk, Zpz_sc00090.1.g00460.1.sm.mkhc, Zpz_sc00563.1.g00260.1.am.mk, Zpz_sc00155.1.g00320.1.am.mk, Zpz_sc01694.1.g00050.1.sm.mkhc, Zpz_sc00059.1.g00160.1.es.mkhc, Zpz_sc00344.1.g00220.1.sm.mkhc,
Zpz_sc00143.1.g00540.1.sm.mkhc, Zpz_sc00363.1.g00050.1.sm.mk, Zpz_sc01466.1.g00120.1.sm.mk, Zpz_sc01218.1.g00050.1.sm.mk, Zpz_sc00839.1.g00120.1.am.mk, Zpz_sc00800.1.g00080.1.am.mk, Zpz_sc01819.1.g00090.1.sm.mk, Zpz_sc00103.1.g00630.1.sm.mkhc, Zpz_sc01115.1.g00100.1.sm.mk, Zpz_sc00459.1.g00030.1.sm.mkhc, Zpz_sc01408.1.g00090.1.am.mk, Zpz_sc00406.1.g00070.1.am.mk, Zpz_sc01266.1.g00270.1.sm.mkhc, Zpz_sc00063.1.g00410.1.am.mk, Zpz_sc00120.1.g00560.1.sm.mkhc, Zpz_sc01454.1.g00190.1.sm.mk, Zpz_sc00018.1.g00200.1.sm.mk, Zpz_sc00518.1.g00080.1.sm.mkhc, Zpz_sc04689.1.g00010.1.sm.mkhc, Zpz_sc01680.1.g00170.1.sm.mk, Zpz_sc01369.1.g00050.1.sm.mkhc, Zpz_sc00003.1.g01190.1.am.mk, Zpz_sc00447.1.g00030.1.sm.mk, Zpz_sc02496.1.g00090.1.am.mk, Zpz_sc00426.1.g00190.1.am.mkhc,
Zpz_sc00888.1.g00170.1.am.mkhc, Zpz_sc00588.1.g00180.1.am.mk, Zpz_sc01160.1.g00190.1.sm.mk, Zpz_sc00088.1.g00340.1.sm.mkhc, Zpz_sc01276.1.g00180.1.am.mk, Zpz_sc00399.1.g00090.1.am.mkhc, Zpz_sc02804.1.g00160.1.sm.mkhc, Zpz_sc00225.1.g00140.1.sm.mk, Zpz_sc00055.1.g00140.1.am.mk, Zpz_sc00565.1.g00190.1.sm.mkhc, Zpz_sc01255.1.g00020.1.sm.mkhc, Zpz_sc00060.1.g00670.1.am.mk, Zpz_sc00013.1.g01450.1.sm.mkhc, Zpz_sc01134.1.g00100.1.am.mk, Zpz_sc03488.1.g00030.1.sm.mkhc, Zpz_sc01785.1.g00130.1.sm.mkhc, Zpz_sc01297.1.g00100.1.sm.mk, Zpz_sc00794.1.g00220.1.sm.mkhc, Zpz_sc01454.1.g00260.1.sm.mk, Zpz_sc02171.1.g00070.1.sm.mk, Zpz_sc03244.1.g00070.1.am.mk, Zpz_sc00277.1.g00080.1.am.mk, Zpz_sc00794.1.g00100.1.sm.mkhc, Zpz_sc00946.1.g00140.1.sm.mkhc, Zpz_sc00897.1.g00260.1.sm.mk,
Zpz_sc00209.1.g00250.1.sm.mkhc, Zpz_sc00242.1.g00070.1.am.mkhc, Zpz_sc00472.1.g00130.1.sm.mk, Zpz_sc00148.1.g00600.1.am.mk, Zpz_sc01453.1.g00040.1.sm.mkhc, Zpz_sc02363.1.g00090.1.am.mk, Zpz_sc00086.1.g00070.1.sm.mk, Zpz_sc01531.1.g00020.1.sm.mkhc, Zpz_sc00084.1.g00330.1.sm.mk, Zpz_sc01548.1.g00050.1.sm.mkhc, Zpz_sc02688.1.g00050.1.sm.mk, Zpz_sc02189.1.g00040.1.sm.mkhc, Zpz_sc01822.1.g00080.1.sm.mkhc, Zpz_sc01932.1.g00100.1.sm.mkhc, Zpz_sc00734.1.g00030.1.am.mk, Zpz_sc00058.1.g00080.1.sm.mkhc, Zpz_sc00764.1.g00110.1.sm.mk, Zpz_sc00751.1.g00160.1.am.mk, Zpz_sc02812.1.g00070.1.sm.mkhc, Zpz_sc01294.1.g00040.1.sm.mkhc, Zpz_sc00159.1.g00120.1.am.mk, Zpz_sc00372.1.g00190.1.sm.mkhc, Zpz_sc01447.1.g00050.1.sm.mkhc, Zpz_sc00001.1.g00650.1.sm.mkhc, Zpz_sc00047.1.g00310.1.sm.mkhc,
Zpz_sc00196.1.g00500.1.sm.mkhc, Zpz_sc00242.1.g00470.1.am.mk, Zpz_sc00906.1.g00050.1.sm.mkhc, Zpz_sc00135.1.g00250.1.am.mk, Zpz_sc00227.1.g00150.1.sm.mkhc, Zpz_sc00900.1.g00040.1.am.mk, Zpz_sc00008.1.g01430.1.sm.mkhc, Zpz_sc03353.1.g00040.1.sm.mkhc, Zpz_sc01251.1.g00110.1.sm.mkhc, Zpz_sc00110.1.g00150.1.am.mk, Zpz_sc02982.1.g00020.1.sm.mkhc, Zpz_sc00095.1.g00500.1.sm.mkhc, Zpz_sc00727.1.g00050.1.sm.mk, Zpz_sc02569.1.g00020.1.am.mk, Zpz_sc02334.1.g00020.1.sm.mkhc, Zpz_sc01020.1.g00080.1.am.mk, Zpz_sc01112.1.g00020.1.sm.mk, Zpz_sc00015.1.g00720.1.sm.mkhc, Zpz_sc01093.1.g00190.1.sm.mkhc, Zpz_sc00652.1.g00230.1.sm.mkhc, Zpz_sc01419.1.g00030.1.am.mk, Zpz_sc00109.1.g00410.1.am.mk, Zpz_sc02446.1.g00100.1.sm.mk, Zpz_sc00024.1.g00050.1.am.mk, Zpz_sc00619.1.g00030.1.sm.mkhc,
Zpz_sc00314.1.g00150.1.am.mk, Zpz_sc02837.1.g00070.1.sm.mkhc, Zpz_sc03306.1.g00070.1.am.mk, Zpz_sc02071.1.g00090.1.am.mkhc, Zpz_sc01189.1.g00080.1.sm.mkhc, Zpz_sc01657.1.g00160.1.am.mk, Zpz_sc00957.1.g00060.1.sm.mk, Zpz_sc03298.1.g00040.1.sm.mk, Zpz_sc01228.1.g00020.1.am.mk, Zpz_sc00001.1.g03270.1.sm.mkhc, Zpz_sc04681.1.g00030.1.am.mk, Zpz_sc00521.1.g00070.1.sm.mkhc, Zpz_sc00045.1.g00350.1.sm.mkhc, Zpz_sc00109.1.g00530.1.sm.mkhc, Zpz_sc00276.1.g00290.1.am.mk, Zpz_sc00108.1.g00080.1.sm.mkhc, Zpz_sc01793.1.g00180.1.am.mk, Zpz_sc00155.1.g00180.1.am.mk, Zpz_sc00048.1.g00310.1.sm.mkhc, Zpz_sc02448.1.g00060.1.am.mk, Zpz_sc00491.1.g00210.1.am.mk, Zpz_sc01202.1.g00130.1.sm.mkhc, Zpz_sc03269.1.g00040.1.am.mk, Zpz_sc01555.1.g00100.1.sm.mk, Zpz_sc00264.1.g00080.1.am.mk,
Zpz_sc00763.1.g00160.1.sm.mk, Zpz_sc00452.1.g00160.1.sm.mk, Zpz_sc00145.1.g00090.1.sm.mk, Zpz_sc00851.1.g00200.1.am.mk, Zpz_sc00258.1.g00230.1.sm.mkhc, Zpz_sc01657.1.g00100.1.sm.mk, Zpz_sc04850.1.g00010.1.sm.mkhc, Zpz_sc00020.1.g00800.1.am.mk, Zpz_sc00124.1.g00190.1.sm.mk, Zpz_sc01653.1.g00020.1.am.mk, Zpz_sc02033.1.g00040.1.am.mkhc, Zpz_sc01258.1.g00170.1.sm.mkhc, Zpz_sc00631.1.g00010.1.sm.mkhc, Zpz_sc00146.1.g00250.1.am.mk, Zpz_sc00058.1.g00520.1.am.mk, Zpz_sc03365.1.g00060.1.am.mk, Zpz_sc01071.1.g00040.1.am.mkhc, Zpz_sc00351.1.g00020.1.sm.mk, Zpz_sc00097.1.g00070.1.am.mk, Zpz_sc01229.1.g00050.1.sm.mk, Zpz_sc00954.1.g00020.1.am.mk, Zpz_sc00245.1.g00040.1.sm.mkhc, Zpz_sc03543.1.g00060.1.sm.mkhc, Zpz_sc00919.1.g00050.1.sm.mkhc, Zpz_sc01418.1.g00010.1.am.mk,
Zpz_sc00803.1.g00180.1.sm.mkhc, Zpz_sc01118.1.g00140.1.sm.mk, Zpz_sc00277.1.g00430.1.sm.mkhc, Zpz_sc00261.1.g00540.1.sm.mkhc, Zpz_sc02361.1.g00060.1.am.mkhc, Zpz_sc03935.1.g00030.1.sm.mk, Zpz_sc01011.1.g00060.1.am.mk, Zpz_sc04311.1.g00080.1.sm.mkhc, Zpz_sc00670.1.g00240.1.sm.mkhc, Zpz_sc00166.1.g00020.1.sm.mk, Zpz_sc01479.1.g00180.1.sm.mkhc, Zpz_sc02916.1.g00010.1.sm.mk, Zpz_sc03545.1.g00060.1.sm.mkhc, Zpz_sc00232.1.g00080.1.sm.mkhc, Zpz_sc02037.1.g00090.1.sm.mk, Zpz_sc00655.1.g00050.1.am.mk, Zpz_sc00739.1.g00120.1.sm.mkhc, Zpz_sc01483.1.g00090.1.am.mk, Zpz_sc00108.1.g00620.1.am.mk, Zpz_sc01711.1.g00040.1.am.mk, Zpz_sc00115.1.g00580.1.am.mk, Zpz_sc01006.1.g00100.1.sm.mkhc, Zpz_sc00382.1.g00070.1.sm.mkhc, Zpz_sc00378.1.g00090.1.sm.mk, Zpz_sc03037.1.g00010.1.sm.mkhc,
Zpz_sc03070.1.g00020.1.sm.mkhc, Zpz_sc05021.1.g00010.1.sm.mk, Zpz_sc00011.1.g00530.1.am.mk, Zpz_sc00057.1.g00450.1.am.mkhc, Zpz_sc01272.1.g00220.1.sm.mk, Zpz_sc01708.1.g00030.1.am.mk, Zpz_sc00003.1.g02030.1.sm.mkhc, Zpz_sc01544.1.g00010.1.sm.mk, Zpz_sc00918.1.g00090.1.am.mk, Zpz_sc00794.1.g00240.1.sm.mkhc, Zpz_sc00103.1.g00180.1.sm.mkhc, Zpz_sc01084.1.g00160.1.am.mk, Zpz_sc00361.1.g00080.1.sm.mkhc, Zpz_sc00452.1.g00300.1.sm.mkhc, Zpz_sc02281.1.g00020.1.sm.mk, Zpz_sc01825.1.g00090.1.sm.mkhc, Zpz_sc00633.1.g00380.1.sm.mkhc, Zpz_sc00586.1.g00270.1.am.mkhc, Zpz_sc00998.1.g00220.1.sm.mk, Zpz_sc04037.1.g00050.1.sm.mkhc, Zpz_sc02114.1.g00090.1.am.mkhc, Zpz_sc02009.1.g00140.1.sm.mk, Zpz_sc00013.1.g00570.1.am.mk, Zpz_sc01405.1.g00070.1.sm.mkhc, Zpz_sc01559.1.g00240.1.am.mk,
Zpz_sc01142.1.g00150.1.am.mk, Zpz_sc01150.1.g00110.1.sm.mkhc, Zpz_sc00619.1.g00130.1.am.mk, Zpz_sc01710.1.g00050.1.sm.mk, Zpz_sc04823.1.g00030.1.am.mk, Zpz_sc01122.1.g00010.1.sm.mkhc, Zpz_sc00259.1.g00120.1.sm.mkhc, Zpz_sc00048.1.g00320.1.am.mkhc, Zpz_sc00713.1.g00260.1.am.mk, Zpz_sc04195.1.g00020.1.am.mk, Zpz_sc00092.1.g00210.1.sm.mkhc, Zpz_sc01352.1.g00170.1.am.mk, Zpz_sc00021.1.g00440.1.sm.mk, Zpz_sc00277.1.g00100.1.sm.mkhc, Zpz_sc04088.1.g00050.1.sm.mkhc, Zpz_sc00664.1.g00110.1.sm.mkhc, Zpz_sc01036.1.g00060.1.am.mkhc, Zpz_sc01955.1.g00010.1.am.mk, Zpz_sc00206.1.g00460.1.sm.mk, Zpz_sc01534.1.g00020.1.am.mk, Zpz_sc01121.1.g00100.1.sm.mkhc, Zpz_sc00709.1.g00050.1.am.mk, Zpz_sc00113.1.g00660.1.sm.mkhc, Zpz_sc00045.1.g00410.1.sm.mk, Zpz_sc04642.1.g00010.1.am.mk,
Zpz_sc01987.1.g00100.1.sm.mk, Zpz_sc01067.1.g00090.1.es.mkhc, Zpz_sc00055.1.g00340.1.sm.mkhc, Zpz_sc01482.1.g00200.1.sm.mkhc, Zpz_sc02569.1.g00010.1.am.mk, Zpz_sc00760.1.g00230.1.sm.mk, Zpz_sc03315.1.g00020.1.sm.mkhc, Zpz_sc00013.1.g00050.1.sm.mkhc, Zpz_sc04619.1.g00030.1.sm.mk, Zpz_sc00589.1.g00110.1.am.mkhc, Zpz_sc00020.1.g00600.1.sm.mk, Zpz_sc01201.1.g00090.1.am.mk, Zpz_sc00403.1.g00100.1.sm.mk, Zpz_sc04553.1.g00060.1.sm.mkhc, Zpz_sc00339.1.g00130.1.sm.mkhc, Zpz_sc00854.1.g00350.1.sm.mkhc, Zpz_sc00509.1.g00280.1.sm.mkhc, Zpz_sc00278.1.g00190.1.am.mkhc, Zpz_sc00206.1.g00470.1.sm.mkhc, Zpz_sc00268.1.g00270.1.sm.mkhc, Zpz_sc00990.1.g00060.1.am.mk, Zpz_sc00894.1.g00170.1.sm.mk, Zpz_sc04828.1.g00020.1.am.mk, Zpz_sc00778.1.g00110.1.sm.mk, Zpz_sc00756.1.g00030.1.am.mk,
Zpz_sc00670.1.g00050.1.sm.mkhc, Zpz_sc00171.1.g00140.1.sm.mkhc, Zpz_sc01533.1.g00080.1.am.mk, Zpz_sc00055.1.g00090.1.am.mk, Zpz_sc02799.1.g00010.1.sm.mkhc, Zpz_sc01526.1.g00160.1.sm.mkhc, Zpz_sc01083.1.g00110.1.sm.mk, Zpz_sc02065.1.g00030.1.am.mkhc, Zpz_sc03605.1.g00050.1.am.mk, Zpz_sc00263.1.g00320.1.am.mkhc, Zpz_sc00683.1.g00020.1.sm.mkhc, Zpz_sc00092.1.g00030.1.am.mk, Zpz_sc00585.1.g00270.1.sm.mkhc, Zpz_sc00238.1.g00550.1.sm.mk, Zpz_sc01724.1.g00080.1.sm.mkhc, Zpz_sc02563.1.g00010.1.sm.mk, Zpz_sc00793.1.g00220.1.am.mk, Zpz_sc00132.1.g00110.1.am.mk, Zpz_sc01734.1.g00070.1.sm.mkhc, Zpz_sc01042.1.g00080.1.sm.mk, Zpz_sc02218.1.g00100.1.sm.mkhc, Zpz_sc00121.1.g00270.1.am.mk, Zpz_sc00894.1.g00060.1.am.mkhc, Zpz_sc00249.1.g00130.1.am.mkhc, Zpz_sc00907.1.g00030.1.sm.mkhc,
Zpz_sc02588.1.g00040.1.sm.mk, Zpz_sc00168.1.g00280.1.sm.mk, Zpz_sc04304.1.g00040.1.am.mk, Zpz_sc00034.1.g00590.1.am.mk, Zpz_sc01264.1.g00150.1.sm.mk, Zpz_sc00298.1.g00250.1.am.mk, Zpz_sc01729.1.g00120.1.sm.mk, Zpz_sc00358.1.g00440.1.sm.mkhc, Zpz_sc04176.1.g00010.1.am.mk, Zpz_sc00171.1.g00180.1.am.mk, Zpz_sc00899.1.g00030.1.sm.mkhc, Zpz_sc04321.1.g00010.1.sm.mkhc, Zpz_sc00220.1.g00310.1.sm.mkhc, Zpz_sc00887.1.g00060.1.am.mkhc, Zpz_sc00210.1.g00350.1.sm.mk, Zpz_sc02678.1.g00010.1.sm.mkhc, Zpz_sc00543.1.g00050.1.sm.mkhc, Zpz_sc01397.1.g00180.1.sm.mkhc, Zpz_sc00669.1.g00030.1.sm.mkhc, Zpz_sc00483.1.g00240.1.sm.mkhc, Zpz_sc01619.1.g00080.1.sm.mkhc, Zpz_sc00476.1.g00130.1.sm.mk, Zpz_sc02275.1.g00090.1.sm.mkhc, Zpz_sc00001.1.g02620.1.am.mk, Zpz_sc00309.1.g00040.1.am.mk,
Zpz_sc00420.1.g00010.1.sm.mkhc, Zpz_sc01334.1.g00090.1.sm.mkhc, Zpz_sc00470.1.g00220.1.am.mk, Zpz_sc00145.1.g00250.1.sm.mkhc, Zpz_sc00518.1.g00060.1.sm.mkhc, Zpz_sc00084.1.g00690.1.sm.mkhc, Zpz_sc01464.1.g00060.1.sm.mkhc, Zpz_sc01482.1.g00080.1.sm.mkhc, Zpz_sc00563.1.g00300.1.sm.mkhc, Zpz_sc01289.1.g00110.1.am.mk, Zpz_sc00095.1.g00030.1.sm.mkhc, Zpz_sc00206.1.g00130.1.am.mk, Zpz_sc01390.1.g00040.1.sm.mk, Zpz_sc00700.1.g00120.1.am.mk, Zpz_sc01029.1.g00140.1.sm.mkhc, Zpz_sc03424.1.g00010.1.sm.mkhc, Zpz_sc04081.1.g00040.1.sm.mk, Zpz_sc00528.1.g00020.1.am.mk, Zpz_sc02876.1.g00040.1.sm.mkhc, Zpz_sc04447.1.g00010.1.sm.mk, Zpz_sc03881.1.g00050.1.sm.mkhc, Zpz_sc00090.1.g00580.1.am.mk, Zpz_sc02893.1.g00020.1.sm.mkhc, Zpz_sc01308.1.g00020.1.sm.mkhc, Zpz_sc00699.1.g00310.1.am.mk,
Zpz_sc00003.1.g02020.1.sm.mk, Zpz_sc04262.1.g00010.1.sm.mk, Zpz_sc01322.1.g00190.1.am.mkhc, Zpz_sc02679.1.g00100.1.sm.mk, Zpz_sc02863.1.g00060.1.am.mk, Zpz_sc03919.1.g00010.1.am.mk, Zpz_sc01280.1.g00130.1.sm.mk, Zpz_sc00794.1.g00230.1.am.mk, Zpz_sc00879.1.g00010.1.am.mk, Zpz_sc03660.1.g00030.1.sm.mk, Zpz_sc02014.1.g00070.1.sm.mk, Zpz_sc00088.1.g00510.1.am.mk, Zpz_sc00903.1.g00070.1.sm.mk, Zpz_sc01603.1.g00070.1.am.mk, Zpz_sc00166.1.g00210.1.am.mk, Zpz_sc00650.1.g00110.1.sm.mkhc, Zpz_sc03151.1.g00020.1.sm.mkhc, Zpz_sc03564.1.g00020.1.am.mk, Zpz_sc00281.1.g00290.1.am.mk, Zpz_sc02349.1.g00080.1.sm.mkhc, Zpz_sc00954.1.g00010.1.am.mk, Zpz_sc00002.1.g00740.1.am.mk, Zpz_sc01801.1.g00040.1.sm.mkhc, Zpz_sc00370.1.g00260.1.am.mk, Zpz_sc04956.1.g00040.1.sm.mk,
Zpz_sc00443.1.g00020.1.am.mk, Zpz_sc00595.1.g00320.1.am.mk, Zpz_sc01559.1.g00030.1.sm.mkhc, Zpz_sc00030.1.g00730.1.am.mk, Zpz_sc03885.1.g00040.1.sm.mkhc, Zpz_sc00278.1.g00440.1.am.mkhc, Zpz_sc02498.1.g00140.1.am.mk, Zpz_sc02720.1.g00090.1.am.mk, Zpz_sc02612.1.g00050.1.sm.mkhc, Zpz_sc00194.1.g00290.1.am.mk, Zpz_sc00418.1.g00010.1.am.mk, Zpz_sc00208.1.g00140.1.sm.mk, Zpz_sc05075.1.g00020.1.am.mk, Zpz_sc00357.1.g00170.1.sm.mk, Zpz_sc04087.1.g00030.1.am.mk, Zpz_sc00032.1.g00090.1.sm.mk, Zpz_sc02787.1.g00010.1.sm.mkhc, Zpz_sc03650.1.g00010.1.sm.mkhc, Zpz_sc00475.1.g00170.1.sm.mk, Zpz_sc00539.1.g00290.1.am.mk, Zpz_sc01988.1.g00130.1.sm.mkhc, Zpz_sc00654.1.g00060.1.sm.mkhc, Zpz_sc02705.1.g00080.1.sm.mkhc, Zpz_sc00614.1.g00250.1.am.mk, Zpz_sc01248.1.g00030.1.am.mk,
Zpz_sc00346.1.g00380.1.am.mk, Zpz_sc02606.1.g00070.1.sm.mkhc, Zpz_sc00031.1.g00760.1.sm.mkhc, Zpz_sc01706.1.g00150.1.sm.mk, Zpz_sc01251.1.g00140.1.am.mk, Zpz_sc01156.1.g00040.1.am.mk, Zpz_sc02247.1.g00100.1.sm.mkhc, Zpz_sc01025.1.g00010.1.am.mk, Zpz_sc02130.1.g00070.1.sm.mkhc, Zpz_sc00058.1.g00300.1.sm.mk, Zpz_sc00234.1.g00520.1.sm.mkhc, Zpz_sc00027.1.g00700.1.sm.mk, Zpz_sc03775.1.g00020.1.am.mk, Zpz_sc00084.1.g00010.1.am.mk, Zpz_sc03722.1.g00030.1.am.mk, Zpz_sc00022.1.g00520.1.am.mk, Zpz_sc00020.1.g00280.1.sm.mkhc, Zpz_sc01124.1.g00020.1.sm.mkhc, Zpz_sc01703.1.g00110.1.am.mk, Zpz_sc00003.1.g00770.1.am.mk, Zpz_sc03452.1.g00020.1.sm.mk, Zpz_sc01017.1.g00050.1.sm.mk, Zpz_sc03287.1.g00040.1.sm.mk, Zpz_sc01107.1.g00040.1.sm.mkhc, Zpz_sc00033.1.g00370.1.am.mk,
Zpz_sc00368.1.g00290.1.am.mk, Zpz_sc00223.1.g00190.1.am.mkhc, Zpz_sc03484.1.g00030.1.sm.mk, Zpz_sc01685.1.g00080.1.sm.mkhc, Zpz_sc00017.1.g00340.1.am.mkhc, Zpz_sc00579.1.g00220.1.sm.mk, Zpz_sc00127.1.g00370.1.am.mk, Zpz_sc00292.1.g00350.1.sm.mk, Zpz_sc00008.1.g01300.1.am.mk, Zpz_sc01205.1.g00250.1.am.mk, Zpz_sc01576.1.g00190.1.am.mk, Zpz_sc01112.1.g00210.1.sm.mkhc, Zpz_sc00017.1.g01500.1.sm.mkhc, Zpz_sc02159.1.g00110.1.sm.mk, Zpz_sc02364.1.g00040.1.sm.mk, Zpz_sc03692.1.g00040.1.am.mk, Zpz_sc00868.1.g00140.1.sm.mkhc, Zpz_sc00042.1.g00020.1.sm.mkhc, Zpz_sc00522.1.g00300.1.sm.mkhc, Zpz_sc00176.1.g00060.1.sm.mk, Zpz_sc01936.1.g00050.1.am.mkhc, Zpz_sc00486.1.g00160.1.am.mk, Zpz_sc00916.1.g00260.1.am.mkhc, Zpz_sc00024.1.g00430.1.sm.mk, Zpz_sc03640.1.g00070.1.sm.mk,
Zpz_sc00412.1.g00340.1.sm.mkhc, Zpz_sc02155.1.g00160.1.sm.mk, Zpz_sc01682.1.g00080.1.sm.mk, Zpz_sc00438.1.g00330.1.sm.mk, Zpz_sc04684.1.g00020.1.sm.mkhc, Zpz_sc00234.1.g00360.1.sm.mkhc, Zpz_sc00088.1.g00390.1.am.mkhc, Zpz_sc02003.1.g00010.1.am.mk, Zpz_sc00039.1.g00620.1.sm.mkhc, Zpz_sc00486.1.g00290.1.sm.mkhc, Zpz_sc02009.1.g00160.1.am.mkhc, Zpz_sc02457.1.g00080.1.am.mk, Zpz_sc01027.1.g00180.1.sm.mkhc, Zpz_sc04260.1.g00010.1.sm.mk, Zpz_sc00669.1.g00090.1.sm.mk, Zpz_sc00978.1.g00070.1.am.mkhc, Zpz_sc00592.1.g00150.1.sm.mkhc, Zpz_sc00905.1.g00140.1.sm.mkhc, Zpz_sc03566.1.g00020.1.am.mk, Zpz_sc02788.1.g00040.1.sm.mk, Zpz_sc01032.1.g00110.1.sm.mkhc, Zpz_sc04074.1.g00060.1.am.mk, Zpz_sc00275.1.g00300.1.sm.mkhc, Zpz_sc00650.1.g00080.1.am.mk, Zpz_sc00194.1.g00560.1.sm.mk,
Zpz_sc01559.1.g00080.1.am.mk, Zpz_sc00831.1.g00310.1.sm.mkhc, Zpz_sc00631.1.g00270.1.es.mkhc, Zpz_sc00526.1.g00240.1.am.mk, Zpz_sc00238.1.g00260.1.am.mk, Zpz_sc01245.1.g00230.1.sm.mkhc, Zpz_sc00018.1.g00660.1.sm.mk, Zpz_sc02434.1.g00060.1.sm.mkhc, Zpz_sc00687.1.g00310.1.sm.mk, Zpz_sc01559.1.g00180.1.sm.mkhc, Zpz_sc00811.1.g00220.1.sm.mkhc, Zpz_sc00036.1.g00120.1.sm.mkhc, Zpz_sc01396.1.g00010.1.sm.mk, Zpz_sc00569.1.g00060.1.am.mk, Zpz_sc00923.1.g00120.1.sm.mkhc, Zpz_sc05000.1.g00050.1.am.mk, Zpz_sc03260.1.g00020.1.am.mk, Zpz_sc01243.1.g00010.1.am.mk, Zpz_sc00448.1.g00220.1.sm.mk, Zpz_sc00972.1.g00030.1.am.mk, Zpz_sc00032.1.g00470.1.am.mk, Zpz_sc00090.1.g00380.1.sm.mkhc, Zpz_sc00780.1.g00250.1.sm.mk, Zpz_sc00688.1.g00160.1.sm.mkhc, Zpz_sc02012.1.g00010.1.sm.mk,
Zpz_sc00298.1.g00300.1.sm.mkhc, Zpz_sc00656.1.g00050.1.sm.mk, Zpz_sc02996.1.g00070.1.am.mkhc, Zpz_sc01526.1.g00010.1.am.mk, Zpz_sc00146.1.g00450.1.am.mk, Zpz_sc00371.1.g00050.1.sm.mkhc, Zpz_sc00962.1.g00100.1.am.mk, Zpz_sc00357.1.g00350.1.sm.mkhc, Zpz_sc00031.1.g00260.1.am.mk, Zpz_sc01789.1.g00120.1.sm.mk, Zpz_sc02094.1.g00020.1.sm.mkhc, Zpz_sc00875.1.g00040.1.am.mkhc, Zpz_sc00206.1.g00150.1.sm.mk, Zpz_sc00130.1.g00250.1.sm.mkhc, Zpz_sc01322.1.g00080.1.am.mk, Zpz_sc01729.1.g00040.1.sm.mkhc, Zpz_sc00794.1.g00110.1.am.mk, Zpz_sc02395.1.g00100.1.sm.mkhc, Zpz_sc01211.1.g00130.1.sm.mk, Zpz_sc01202.1.g00110.1.sm.mkhc, Zpz_sc00036.1.g00290.1.sm.mkhc, Zpz_sc00911.1.g00020.1.sm.mkhc, Zpz_sc01719.1.g00150.1.sm.mk, Zpz_sc00007.1.g00390.1.am.mk, Zpz_sc00183.1.g00090.1.sm.mk,
Zpz_sc03089.1.g00030.1.am.mk, Zpz_sc01336.1.g00130.1.sm.mkhc, Zpz_sc01511.1.g00010.1.am.mk, Zpz_sc03098.1.g00010.1.am.mk, Zpz_sc01675.1.g00010.1.am.mk, Zpz_sc00036.1.g01110.1.sm.mk, Zpz_sc00499.1.g00150.1.sm.mk, Zpz_sc00410.1.g00160.1.sm.mk, Zpz_sc00467.1.g00060.1.am.mk, Zpz_sc01882.1.g00050.1.am.mkhc, Zpz_sc03823.1.g00020.1.sm.mkhc, Zpz_sc00389.1.g00240.1.am.mk, Zpz_sc00050.1.g00960.1.am.mk, Zpz_sc02117.1.g00170.1.am.mk, Zpz_sc00316.1.g00160.1.am.mkhc, Zpz_sc02100.1.g00060.1.am.mk, Zpz_sc00491.1.g00330.1.sm.mkhc, Zpz_sc00145.1.g00370.1.sm.mkhc, Zpz_sc00315.1.g00270.1.sm.mkhc, Zpz_sc01705.1.g00030.1.sm.mk, Zpz_sc02057.1.g00050.1.sm.mk, Zpz_sc02364.1.g00010.1.sm.mkhc, Zpz_sc01861.1.g00130.1.am.mk, Zpz_sc01750.1.g00090.1.am.mk, Zpz_sc05112.1.g00010.1.am.mk,
Zpz_sc00003.1.g00590.1.sm.mk, Zpz_sc01479.1.g00120.1.sm.mkhc, Zpz_sc00576.1.g00130.1.am.mkhc, Zpz_sc00414.1.g00090.1.sm.mkhc, Zpz_sc05023.1.g00020.1.am.mk, Zpz_sc00598.1.g00110.1.sm.mk, Zpz_sc00077.1.g00270.1.sm.mkhc, Zpz_sc05037.1.g00030.1.sm.mk, Zpz_sc00896.1.g00110.1.sm.mkhc, Zpz_sc05099.1.g00020.1.am.mk, Zpz_sc00263.1.g00040.1.sm.mkhc, Zpz_sc00007.1.g01740.1.am.mk, Zpz_sc03882.1.g00060.1.sm.mk, Zpz_sc03249.1.g00060.1.am.mk, Zpz_sc02386.1.g00010.1.sm.mkhc, Zpz_sc01686.1.g00030.1.am.mkhc, Zpz_sc00329.1.g00150.1.am.mk, Zpz_sc02627.1.g00110.1.sm.mkhc, Zpz_sc04115.1.g00010.1.am.mkhc, Zpz_sc00365.1.g00260.1.sm.mk, Zpz_sc01525.1.g00150.1.sm.mkhc, Zpz_sc02932.1.g00050.1.sm.mkhc, Zpz_sc02421.1.g00040.1.sm.mk, Zpz_sc00192.1.g00010.1.am.mk, Zpz_sc02206.1.g00080.1.am.mk,
Zpz_sc04068.1.g00030.1.sm.mk, Zpz_sc00635.1.g00280.1.sm.mk, Zpz_sc00358.1.g00170.1.sm.mkhc, Zpz_sc00356.1.g00400.1.es.mkhc, Zpz_sc02054.1.g00050.1.sm.mk, Zpz_sc02168.1.g00090.1.sm.mkhc, Zpz_sc01676.1.g00100.1.sm.mkhc, Zpz_sc00161.1.g00060.1.am.mk, Zpz_sc00340.1.g00010.1.sm.mkhc, Zpz_sc02465.1.g00020.1.sm.mkhc, Zpz_sc02481.1.g00120.1.sm.mk, Zpz_sc00134.1.g00610.1.sm.mkhc, Zpz_sc00013.1.g00390.1.sm.mkhc, Zpz_sc01205.1.g00170.1.sm.mk, Zpz_sc01455.1.g00170.1.sm.mkhc, Zpz_sc03047.1.g00040.1.sm.mk, Zpz_sc00003.1.g00090.1.am.mk, Zpz_sc00298.1.g00160.1.sm.mkhc, Zpz_sc01091.1.g00050.1.am.mk, Zpz_sc00915.1.g00210.1.sm.mk, Zpz_sc01046.1.g00060.1.sm.mkhc, Zpz_sc03627.1.g00020.1.sm.mkhc, Zpz_sc00113.1.g00590.1.am.mkhc, Zpz_sc01228.1.g00180.1.sm.mk, Zpz_sc01714.1.g00110.1.sm.mkhc,
Zpz_sc01104.1.g00180.1.sm.mkhc, Zpz_sc00576.1.g00060.1.sm.mkhc, Zpz_sc00336.1.g00120.1.sm.mkhc, Zpz_sc03246.1.g00050.1.am.mk, Zpz_sc01098.1.g00200.1.sm.mk, Zpz_sc02269.1.g00080.1.am.mk, Zpz_sc01312.1.g00070.1.sm.mk, Zpz_sc00314.1.g00040.1.sm.mk, Zpz_sc00865.1.g00090.1.sm.mk, Zpz_sc00281.1.g00510.1.am.mk, Zpz_sc00511.1.g00250.1.am.mk, Zpz_sc02629.1.g00070.1.sm.mkhc, Zpz_sc00964.1.g00260.1.sm.mk, Zpz_sc01803.1.g00150.1.sm.mk, Zpz_sc03211.1.g00030.1.am.mk, Zpz_sc03810.1.g00010.1.sm.mk, Zpz_sc01607.1.g00080.1.sm.mkhc, Zpz_sc01536.1.g00140.1.sm.mk, Zpz_sc00096.1.g00500.1.sm.mkhc, Zpz_sc00526.1.g00310.1.am.mk, Zpz_sc00598.1.g00250.1.sm.mkhc, Zpz_sc02393.1.g00070.1.sm.mkhc, Zpz_sc02234.1.g00030.1.sm.mkhc, Zpz_sc00978.1.g00140.1.sm.mk, Zpz_sc01785.1.g00120.1.sm.mkhc,
Zpz_sc00050.1.g00410.1.sm.mkhc, Zpz_sc00196.1.g00250.1.sm.mk, Zpz_sc02223.1.g00060.1.sm.mk, Zpz_sc04474.1.g00010.1.am.mk, Zpz_sc01067.1.g00120.1.sm.mk, Zpz_sc02473.1.g00050.1.am.mk, Zpz_sc01602.1.g00160.1.am.mk, Zpz_sc00419.1.g00010.1.am.mk, Zpz_sc01160.1.g00210.1.am.mk, Zpz_sc04553.1.g00020.1.am.mk, Zpz_sc00321.1.g00120.1.am.mk, Zpz_sc00142.1.g00060.1.sm.mkhc, Zpz_sc02430.1.g00020.1.sm.mkhc, Zpz_sc00557.1.g00090.1.am.mk, Zpz_sc04426.1.g00030.1.am.mkhc, Zpz_sc01068.1.g00060.1.sm.mkhc, Zpz_sc01430.1.g00090.1.am.mk, Zpz_sc02706.1.g00040.1.sm.mkhc, Zpz_sc02075.1.g00180.1.sm.mk, Zpz_sc02068.1.g00070.1.sm.mkhc, Zpz_sc01657.1.g00190.1.am.mk, Zpz_sc00243.1.g00180.1.sm.mk, Zpz_sc04414.1.g00040.1.sm.mk, Zpz_sc00595.1.g00330.1.sm.mk, Zpz_sc00011.1.g00120.1.am.mk,
Zpz_sc00511.1.g00190.1.am.mk, Zpz_sc00161.1.g00290.1.sm.mk, Zpz_sc00834.1.g00030.1.sm.mk, Zpz_sc03865.1.g00080.1.sm.mkhc, Zpz_sc00003.1.g00250.1.sm.mk, Zpz_sc02477.1.g00090.1.am.mk, Zpz_sc02964.1.g00030.1.sm.mkhc, Zpz_sc00107.1.g00400.1.am.mk, Zpz_sc00155.1.g00190.1.sm.mk, Zpz_sc05096.1.g00030.1.sm.mk, Zpz_sc01808.1.g00140.1.am.mkhc, Zpz_sc01344.1.g00070.1.am.mk, Zpz_sc00940.1.g00240.1.sm.mkhc, Zpz_sc00636.1.g00250.1.sm.mkhc, Zpz_sc01026.1.g00090.1.sm.mkhc, Zpz_sc01119.1.g00010.1.sm.mk, Zpz_sc02372.1.g00030.1.sm.mk, Zpz_sc00187.1.g00690.1.sm.mk, Zpz_sc00004.1.g00590.1.am.mk, Zpz_sc04193.1.g00010.1.am.mk, Zpz_sc01182.1.g00080.1.am.mk, Zpz_sc00214.1.g00150.1.sm.mkhc, Zpz_sc00273.1.g00140.1.am.mk, Zpz_sc01547.1.g00090.1.am.mk, Zpz_sc01537.1.g00030.1.sm.mkhc

Regulon: Zpz_sc00237.1.g00090.1.sm.mkhc targets
